# Lipid metabolism > sphingolipid biosynthesis > ceramide glucosyltransferase (GCS)

Organism: Lonicera japonica
Source: MapMan bin assignment (PLAZA 5.0)

Genes assigned to this bin (2):
- Lj4C389T2
- Lj7A665G29

Identifier: 5.4.12
Parent bin: Lipid metabolism > sphingolipid biosynthesis
